Predicted complex PKMYT1-PLIN3
Organism: Homo sapiens
Complex Portal accession: CPX-19438

Components:
- PLIN3 (Perilipin-3, UniProt O60664)
- PKMYT1 (Membrane-associated tyrosine- and threonine-specific cdc2-inhibitory kinase, UniProt Q99640)

hu.MAP: huMAP3_01356.1
Evidence: machine learning method evidence used in automatic assertion (ECO:0008004)